Cysteine and methionine metabolism - Paenimyroides ceti
KEGG pathway pcet00270
Organism: Paenimyroides ceti (Prokaryotes > Bacteria > Bacteroidota > Paenimyroides)
The steps and any description are KEGG's general ones. This genome's genes are matched to them by orthology.
Only part of this genome's gene assignments is listed here.
Class: Metabolism > Amino acid metabolism

[Methionine degradation (module M00035, partly present)]
1) L-Methionine => S-Adenosyl-L-methionine. Orthophosphate + Diphosphate + S-Adenosyl-L-methionine <=> ATP + L-Methionine + H2O (R00177, EC 2.5.1.6). Catalysed by S-adenosylmethionine synthetase: metK (ACKVMI_00140).
2) S-Adenosyl-L-methionine => S-Adenosyl-L-homocysteine. Reaction R04858.
3) S-Adenosyl-L-homocysteine => L-Homocysteine. S-Adenosyl-L-homocysteine + H2O <=> Adenosine + L-Homocysteine (R00192, EC 3.13.2.1). Catalysed by adenosylhomocysteinase: ahcY (ACKVMI_12510).
4) L-Serine + L-Homocysteine => L-Cystathionine. Reaction R01290.

[Further reactions]
- L-Aspartate => 4-Phospho-L-aspartate. ATP + L-Aspartate <=> ADP + 4-Phospho-L-aspartate (R00480, EC 2.7.2.4). Catalysed by bifunctional aspartokinase / homoserine dehydrogenase 1: thrA (ACKVMI_09270).
- L-Aspartate 4-semialdehyde <=> L-Homoserine. L-Homoserine + NAD+ <=> L-Aspartate 4-semialdehyde + NADH + H+ (R01773, EC 1.1.1.3). Catalysed by bifunctional aspartokinase / homoserine dehydrogenase 1: thrA.
- L-Aspartate 4-semialdehyde <=> L-Homoserine. L-Homoserine + NADP+ <=> L-Aspartate 4-semialdehyde + NADPH + H+ (R01775, EC 1.1.1.3). Catalysed by bifunctional aspartokinase / homoserine dehydrogenase 1: thrA.
- 3-Sulfino-L-alanine => 3-Sulfinylpyruvate. 3-Sulfino-L-alanine + 2-Oxoglutarate <=> 3-Sulfinylpyruvate + L-Glutamate (R02619, EC 2.6.1.1). Catalysed by aspartate aminotransferase: ACKVMI_06315.
- L-Cysteine <=> Mercaptopyruvate. L-Cysteine + 2-Oxoglutarate <=> Mercaptopyruvate + Glutamate (R00896, EC 2.6.1.1). Catalysed by aspartate aminotransferase: ACKVMI_06315.
- L-Cysteate <=> 3-Sulfopyruvate. L-Cysteate + 2-Oxoglutarate <=> 3-Sulfopyruvate + L-Glutamate (R02433, EC 2.6.1.1). Catalysed by aspartate aminotransferase: ACKVMI_06315.
